EMBL GEMs Oceanobacillus rekensis PT 11: Tyrosine metabolism
Organism: Oceanobacillus rekensis PT 11
3 reactions and 3 genes.
The model file names no subsystems; reactions are grouped by the subsystem or pathway that their identifiers have in BiGG, VMH, KEGG or MetaCyc, so a group may be only a fragment of its pathway.

1. 5 carboxymethyl 2 hydroxymuconate delta isomerase (5CM2HMUDI), EC 5.3.3.10
   5-Carboxymethyl-2-hydroxymuconate => 5-Carboxy-2-oxohept-3-enedioate  (cytosol)

2. 2-hydroxyhepta-2,4-diene-1,7-dioate isomerase (HHDDI)
   2-Hydroxyhepta-2-4-dienedioate <=> 2-Oxohept-3-ene-1,7-dioate  (cytosol)
   Genes: WP_087973170.1 or WP_087974590.1

3. 2-oxo-hept-3-ene-1,7-dioate hydratase (OHEDH), EC 4.2.1.-
   H2O + 2-Oxohept-3-ene-1,7-dioate => 2,4-Dihydroxyhept-2-enedioate  (cytosol)
   Genes: WP_087974912.1